Coenzyme metabolism > phylloquinone biosynthesis > 1,4-dihydroxy-2-naphthoyl-CoA synthase (MenB/DHNS)
Panicum hallii, MapMan bin assignment (PLAZA 5.0)

Identifier: 7.14.5
Parent bin: Coenzyme metabolism > phylloquinone biosynthesis

Genes assigned to this bin (1):
- Pahal.5G217600
